Organism: Vaccinium macrocarpon
Source: MapMan bin assignment (PLAZA 5.0)

Genes assigned to this bin (1):
- vmacro21076

MapMan bin: Protein modification > glycosylation > N-linked glycosylation > dolichol-phosphate-linked oligosaccharide precursor assembly > alpha-1,3-glucosyltransferase (ALG8)
Identifier: 18.1.1.4.10
Parent bin: Protein modification > glycosylation > N-linked glycosylation > dolichol-phosphate-linked oligosaccharide precursor assembly
